EMBL GEMs Photobacterium ganghwense DSM 22954: Alanine and Aspartate Metabolism
Organism: Photobacterium ganghwense DSM 22954
10 reactions and 15 genes.
The model file names no subsystems; reactions are grouped by the subsystem or pathway that their identifiers have in BiGG, VMH, KEGG or MetaCyc, so a group may be only a fragment of its pathway.

reaction | equation | compartment | EC | gene rule | PMID
Alanine racemase | L-Alanine <-> D-Alanine | cytosol | 5.1.1.1 | WP_047885000.1 or WP_047885248.1 or WP_047887604.1 | -
D-Amino acid dehydrogenase | D-Alanine + Flavin adenine dinucleotide oxidized + H2O -> Flavin adenine dinucleotide reduced + Ammonium + Pyruvate | cytosol | 1.4.99.1 | WP_047886179.1 | -
L-alanine transaminase | 2-Oxoglutarate + L-Alanine <-> L-Glutamate + Pyruvate | cytosol | 2.6.1.2 | WP_047886102.1 or WP_047887567.1 | -
Aspartate transaminase | 2-Oxoglutarate + L-Aspartate <-> L-Glutamate + Oxaloacetate | cytosol | 2.6.1.1 | WP_047884152.1 or WP_047885700.1 or WP_047886102.1 | -
E L-alanine-alpha-keto acid aminotransferase | L-Alanine + Oxaloacetate <-> L-Aspartate + Pyruvate | cytosol | 2.6.1.12 | WP_047887881.1 | -
Asparagine synthase (glutamine-hydrolysing) | L-Aspartate + ATP + L-Glutamine + H2O -> AMP + L-Asparagine + L-Glutamate + H+ + Diphosphate | cytosol | 6.3.5.4 | WP_047884175.1 or WP_047887784.1 | -
L-asparaginase | L-Asparagine + H2O -> L-Aspartate + Ammonium | cytosol | 3.5.1.38 | WP_047884014.1 or WP_047885942.1 | -
L-aspartase | L-Aspartate -> Fumarate + Ammonium | cytosol | 4.3.1.1 | WP_047885257.1 | -
Aspartate semialdehyde dehydrogenase  irreversible | 4-Phospho-L-aspartate + H+ + Nicotinamide adenine dinucleotide phosphate - reduced -> L-Aspartate 4-semialdehyde + Nicotinamide adenine dinucleotide phosphate + Phosphate | cytosol | 1.2.1.11 | WP_047884031.1 | -
L-asparaginase | L-Asparagine + H2O -> L-Aspartate + Ammonium | periplasm | 3.5.1.38 | WP_047884014.1 or WP_047885942.1 | -